# RNA biosynthesis > organelle machinery > RNA polymerase activities > plastid-encoded RNA polymerase (PEP) complex > essential co-factor components > component FLN2

Organism: Lonicera japonica
Source: MapMan bin assignment (PLAZA 5.0)

Genes assigned to this bin (1):
- Lj6A777T42

Identifier: 15.6.1.2.2.12
Parent bin: RNA biosynthesis > organelle machinery > RNA polymerase activities > plastid-encoded RNA polymerase (PEP) complex > essential co-factor components
